Organism: Paenilisteria rustica. Proteins placed by automatic annotation (unreviewed entries).

Member: D-alanine--D-alanine ligase (EC 6.3.2.4). Genes: ddl (HPK16_11830, A0A7W1T7R3)
  2 D-alanine + ATP = D-alanyl-D-alanine + ADP + phosphate + H(+) [RHEA:11224]
Member: UDP-N-acetylmuramate dehydrogenase (EC 1.3.1.98). Genes: murB (HPK16_02975, A0A7W1YF76)
  UDP-N-acetyl-alpha-D-muramate + NADP(+) = UDP-N-acetyl-3-O-(1-carboxyvinyl)-alpha-D-glucosamine + NADPH + H(+) [RHEA:12248]
Member: glutamate racemase (EC 5.1.1.3). Genes: racE (HPK16_09665, A0A7W1T734)
  L-glutamate = D-glutamate [RHEA:12813]
Member: UDP-N-acetylmuramoyl-L-alanine--D-glutamate ligase (EC 6.3.2.9). Genes: murD (HPK16_00940, A0A7W1T3P7)
  UDP-N-acetyl-alpha-D-muramoyl-L-alanine + D-glutamate + ATP = UDP-N-acetyl-alpha-D-muramoyl-L-alanyl-D-glutamate + ADP + phosphate + H(+) [RHEA:16429]
Member: UDP-N-acetylglucosamine 1-carboxyvinyltransferase (EC 2.5.1.7). Genes: murA (HPK16_07345, A0A7W1T643), murA (HPK16_16230, A0A7W1YHN7)
  phosphoenolpyruvate + UDP-N-acetyl-alpha-D-glucosamine = UDP-N-acetyl-3-O-(1-carboxyvinyl)-alpha-D-glucosamine + phosphate [RHEA:18681]
Member: UDP-N-acetylmuramate--L-alanine ligase (EC 6.3.2.8). Genes: murC (HPK16_15945, A0A7W1T9C9)
  UDP-N-acetyl-alpha-D-muramate + L-alanine + ATP = UDP-N-acetyl-alpha-D-muramoyl-L-alanine + ADP + phosphate + H(+) [RHEA:23372]
Member: UDP-N-acetylmuramoyl-L-alanyl-D-glutamate--2,6-diaminopimelate ligase (EC 6.3.2.13). Genes: murE (HPK16_00930, A0A7W1YET8)
  UDP-N-acetyl-alpha-D-muramoyl-L-alanyl-D-glutamate + meso-2,6-diaminopimelate + ATP = UDP-N-acetyl-alpha-D-muramoyl-L-alanyl-gamma-D-glutamyl-meso-2,6-diaminopimelate + ADP + phosphate + H(+) [RHEA:23676]
Member: UDP-N-acetylmuramoyl-tripeptide--D-alanyl-D-alanine ligase (EC 6.3.2.10). Genes: murF (HPK16_11835, A0A7W1T7Y8)
  D-alanyl-D-alanine + UDP-N-acetyl-alpha-D-muramoyl-L-alanyl-gamma-D-glutamyl-meso-2,6-diaminopimelate + ATP = UDP-N-acetyl-alpha-D-muramoyl-L-alanyl-gamma-D-glutamyl-meso-2,6-diaminopimeloyl-D-alanyl-D-alanine + ADP + phosphate + H(+) [RHEA:28374]
Member: phospho-N-acetylmuramoyl-pentapeptide-transferase (EC 2.7.8.13). Genes: mraY (HPK16_00935, A0A7W1YET2)
  UDP-N-acetyl-alpha-D-muramoyl-L-alanyl-gamma-D-glutamyl-meso-2,6-diaminopimeloyl-D-alanyl-D-alanine + di-trans,octa-cis-undecaprenyl phosphate = di-trans,octa-cis-undecaprenyl diphospho-N-acetyl-alpha-D-muramoyl-L-alanyl-D-glutamyl-meso-2,6-diaminopimeloyl-D-alanyl-D-alanine + UMP [RHEA:28386]
Member: undecaprenyldiphospho-muramoylpentapeptide beta-N-acetylglucosaminyltransferase (EC 2.4.1.227). Genes: murG (HPK16_00945, A0A7W1T400)
  di-trans,octa-cis-undecaprenyl diphospho-N-acetyl-alpha-D-muramoyl-L-alanyl-D-glutamyl-meso-2,6-diaminopimeloyl-D-alanyl-D-alanine + UDP-N-acetyl-alpha-D-glucosamine = di-trans,octa-cis-undecaprenyl diphospho-[N-acetyl-alpha-D-glucosaminyl-(1->4)]-N-acetyl-alpha-D-muramoyl-L-alanyl-D-glutamyl-meso-2,6-diaminopimeloyl-D-alanyl-D-alanine + UDP + H(+) [RHEA:31227]
Other members. Genes: HPK16_08500 (A0A7W1T6I4)

Pathway: peptidoglycan biosynthesis (cell wall biogenesis) in Paenilisteria rustica.
